Organism: Flavimaricola marinus. Proteins placed by automatic annotation (unreviewed entries).

Sub-pathway: glutaryl-CoA from L-lysine
Step 6 of 6: dihydrolipoyllysine-residue succinyltransferase (EC 2.3.1.61). Genes: sucB (LOM8899_00205, A0A238L9J4)
  N(6)-[(R)-dihydrolipoyl]-L-lysyl-[protein] + succinyl-CoA = N(6)-[(R)-S(8)-succinyldihydrolipoyl]-L-lysyl-[protein] + CoA [RHEA:15213]

Pathway: L-lysine degradation via saccharopine pathway (amino-acid degradation) in Flavimaricola marinus.
